A KEGG organism pathway
Organism: Psychrosphaera ytuae (Prokaryotes > Bacteria > other Gammaproteobacteria > Psychrosphaera)
Projected from a reference pathway through KEGG orthologs, so not all of it need apply to this organism.

Interactions and regulation (reference wiring, genes placed by orthology)
- nagZ/J1N51_06035 [nagZ] indirectly inhibits J1N51_05775 [blaI].
- beta-Lactam antibiotics inhibits J1N51_07270 [mrcA], mrdA, J1N51_06535 [ftsI] and the complex of J1N51_00875 [acrB]/J1N51_05285 [acrB]/J1N51_10095 [acrB] + J1N51_00880 [acrA]/J1N51_05290 [acrA]/J1N51_10090 [acrA] + tolC/J1N51_06165 [oprM].
- beta-Lactam antibiotics indirectly activates J1N51_12155 [ampG].
- beta-Lactam antibiotics activates J1N51_05770 [blaR1].
- J1N51_05770 [blaR1] inhibits J1N51_05775 [blaI].
- J1N51_12155 [ampG] indirectly activates nagZ/J1N51_06035 [nagZ].

Genes
- J1N51_12155: MFS transporter [K08218]
- nagZ (J1N51_02070): beta-N-acetylhexosaminidase [K01207; EC 3.2.1.52]
- J1N51_06035: glycoside hydrolase family 3 protein [K01207; EC 3.2.1.52]
- J1N51_05770: M56 family metallopeptidase [K02172]
- J1N51_05775: BlaI/MecI/CopY family transcriptional regulator [K02171]
- J1N51_00880: efflux RND transporter periplasmic adaptor subunit [K03585]
- J1N51_05290: efflux RND transporter periplasmic adaptor subunit [K03585]
- J1N51_10090: efflux RND transporter periplasmic adaptor subunit [K03585]
- J1N51_00875: efflux RND transporter permease subunit [K18138]
- J1N51_05285: efflux RND transporter permease subunit [K18138]
- J1N51_10095: efflux RND transporter permease subunit [K18138]
- J1N51_06165: TolC family protein [K18139]
- tolC (J1N51_05825): outer membrane channel protein TolC [K12340]
- J1N51_07270: penicillin-binding protein 1A [K05366; EC 2.4.99.28, 3.4.16.4]
- mrdA (J1N51_00140): penicillin-binding protein 2 [K05515; EC 3.4.16.4]
- J1N51_06535: peptidoglycan glycosyltransferase FtsI [K03587; EC 3.4.16.4]

Name of this pathway: beta-Lactam resistance - Psychrosphaera ytuae
KEGG pathway psym01501
Class: Human Diseases > Drug resistance: antimicrobial

The beta-lactam antibiotics are the most widely used group of antibiotics, which exert their effect by interfering with the structural crosslinking of peptidoglycans in bacterial cell walls. Over the past decades, a rapid increase in the number of beta-lactam-resistant clinical isolates is observed. Bacterial resistance to beta-lactam antibiotics can be achieved by any of the following strategies: producing inactivating enzymes called beta-lactamases, altering the beta-lactam targets of penicillin-binding proteins (PBPs), reducing transport of beta-lactams into the periplasmic space via changes in porins, and using the mechanisms for exclusion of beta-lactams by way of efflux pumps. Resistance may result from intrinsic properties of organisms, through gene mutations, and through plasmid- and transposon-specified genes.
